Organism: Carpinus fangiana
Source: MapMan bin assignment (PLAZA 5.0)

Genes assigned to this bin (1):
- Cfa002834

MapMan bin: Nucleotide metabolism > pyrimidines > phosphotransfers > plastidial UMP kinase (PUMPKIN)
Identifier: 6.2.3.2
Parent bin: Nucleotide metabolism > pyrimidines > phosphotransfers
